Phosphonate and phosphinate metabolism - Vitreoscilla sp. C1
KEGG pathway vit00440
Organism: Vitreoscilla sp. C1 (Prokaryotes > Bacteria > Betaproteobacteria > Vitreoscilla)
Projected from a reference pathway through KEGG orthologs, so not all of it need apply to this organism.
Class: Metabolism > Metabolism of other amino acids

Reactions:
Methylphosphonate => alpha-D-Ribose 1-methylphosphonate 5-triphosphate. ATP + Methylphosphonate <=> alpha-D-Ribose 1-methylphosphonate 5-triphosphate + Adenine (R10185, EC 2.7.8.37). Catalysed by alpha-D-ribose 1-methylphosphonate 5-triphosphate synthase subunit PhnL: ADP71_11720; alpha-D-ribose 1-methylphosphonate 5-triphosphate synthase subunit PhnI: ADP71_11690; alpha-D-ribose 1-methylphosphonate 5-triphosphate synthase subunit PhnH: ADP71_11680; alpha-D-ribose 1-methylphosphonate 5-triphosphate synthase subunit PhnG: ADP71_11670.
alpha-D-Ribose 1-methylphosphonate 5-triphosphate => alpha-D-Ribose 1-methylphosphonate 5-phosphate. alpha-D-Ribose 1-methylphosphonate 5-triphosphate + H2O <=> alpha-D-Ribose 1-methylphosphonate 5-phosphate + Diphosphate (R10186, EC 3.6.1.63). Catalysed by alpha-D-ribose 1-methylphosphonate 5-triphosphate diphosphatase: ADP71_11730.
alpha-D-Ribose 1-methylphosphonate 5-phosphate => Methane + alpha-D-Ribose 1,2-cyclic phosphate 5-phosphate. alpha-D-Ribose 1-methylphosphonate 5-phosphate + S-Adenosyl-L-methionine + Reduced acceptor <=> alpha-D-Ribose 1,2-cyclic phosphate 5-phosphate + Methane + L-Methionine + 5'-Deoxyadenosine + Acceptor (R10204, EC 4.7.1.1). Catalysed by alpha-D-ribose 1-methylphosphonate 5-phosphate C-P lyase: ADP71_11700.
alpha-D-Ribose 1,2-cyclic phosphate 5-phosphate => D-Ribose 1,5-bisphosphate. alpha-D-Ribose 1,2-cyclic phosphate 5-phosphate + H2O <=> D-Ribose 1,5-bisphosphate (R10205, EC 3.1.4.55). Catalysed by phosphoribosyl 1,2-cyclic phosphate phosphodiesterase: ADP71_11750, ADP71_24820.
